L-tyrosine biosynthesis in Petasospora fabianii

Class: Amino-acid biosynthesis. Proteins placed by automatic annotation (unreviewed entries).

Sub-pathway: (4-hydroxyphenyl)pyruvate from prephenate (NADP(+) route)
Step 1 of 1: prephenate dehydrogenase (NADP(+)) (EC 1.3.1.13). Genes: BON22_0389 (A0A061AJR9)
  prephenate + NADP(+) = 3-(4-hydroxyphenyl)pyruvate + CO2 + NADPH [RHEA:21640]
